MapMan bin: RNA processing > pre-mRNA splicing > U12-type-intron-specific minor spliceosome > U11 small nuclear ribonucleoprotein particle (snRNP) > protein factor (U11-48K)
Species: Phyllostachys edulis
Database: MapMan bin assignment (PLAZA 5.0)
Identifier: 16.2.4.1.2
Parent bin: RNA processing > pre-mRNA splicing > U12-type-intron-specific minor spliceosome > U11 small nuclear ribonucleoprotein particle (snRNP)

Genes assigned to this bin (1):
- PH02Gene49388
